Biotin metabolism - Actinacidiphila glaucinigra
KEGG pathway agla00780
Organism: Actinacidiphila glaucinigra (Prokaryotes > Bacteria > Actinomycetota > Actinacidiphila)
Projected from a reference pathway through KEGG orthologs, so not all of it need apply to this organism.
Class: Metabolism > Metabolism of cofactors and vitamins

Biotin (vitamin H or vitamin B7) is the essential cofactor of biotin-dependent carboxylases, such as pyruvate carboxylase and acetyl-CoA carboxylase. Mammals cannot synthesize biotin, while in bacteria, fungi, and plants it is synthesized from pimelate thioester through different pathways. In E. coli and many organisms, pimelate thioester is derived from malonyl-ACP. The pathway starts with the methylation to malonyl-ACP methyl ester, followed by the fatty acid chain elongation cycle to form pimeloyl-ACP methyl ester, which is then demethylated to form pimeloyl-ACP. Pimeloyl-ACP is converted to biotin through the final four steps in the biotin bicyclic ring assembly, which are conserved among biotin-producing organisms. In B. subtilis, biotin is derived from pimeloyl-ACP formed by oxidative cleavage of long-chain acyl-ACPs. Some bacteria synthesize biotin from pimeloyl-CoA derived from pimelate. Biotin is covalently attached to biotin-dependent carboxylase by biotin protein ligase, also known as holocarboxylase synthase in mammals, to form an active holocarboxylase. After degradation of the biotinylated carboxylase into biocytin, it is further degraded by biotinidase to release free biotin, which is recycled in holocarboxylase synthesis. Biotin is catabolized by beta-oxidation of the valeric acid side chain or oxidation of sulfur in the heterocyclic ring.

Biotin biosynthesis, pimeloyl-ACP/CoA => biotin (module M00123, complete in this genome):
1) Pimeloyl-[acyl-carrier protein] => 8-Amino-7-oxononanoate. Pimeloyl-[acyl-carrier protein] + L-Alanine <=> 8-Amino-7-oxononanoate + Acyl-carrier protein + CO2 (R10124, EC 2.3.1.47). Catalysed by 8-amino-7-oxononanoate synthase: OIE69_11710, OIE69_34470.
2) New starting compound: Pimeloyl-CoA => 8-Amino-7-oxononanoate. Pimeloyl-CoA + L-Alanine <=> 8-Amino-7-oxononanoate + CoA + CO2 (R03210, EC 2.3.1.47). Catalysed by 8-amino-7-oxononanoate synthase: OIE69_11710, OIE69_34470.
3) 8-Amino-7-oxononanoate => 7,8-Diaminononanoate. S-Adenosyl-L-methionine + 8-Amino-7-oxononanoate <=> S-Adenosyl-4-methylthio-2-oxobutanoate + 7,8-Diaminononanoate (R03231, EC 2.6.1.62). Catalysed by adenosylmethionine---8-amino-7-oxononanoate aminotransferase: OIE69_34460.
4) 7,8-Diaminononanoate => Dethiobiotin. ATP + 7,8-Diaminononanoate + CO2 <=> ADP + Orthophosphate + Dethiobiotin (R03182, EC 6.3.3.3). Catalysed by dethiobiotin synthetase: bioD (OIE69_34455).
5) Dethiobiotin => Biotin. Dethiobiotin + Sulfur donor + 2 S-Adenosyl-L-methionine + 2 e- + 2 H+ <=> Biotin + 2 L-Methionine + 2 5'-Deoxyadenosine (R01078, EC 2.8.1.6). Catalysed by biotin synthase: bioB (OIE69_34465).

Further reactions:
* Malonyl-[acp] methyl ester => 3-Ketoglutaryl-[acp] methyl ester. Malonyl-[acp] methyl ester + Malonyl-[acyl-carrier protein] <=> 3-Ketoglutaryl-[acp] methyl ester + CO2 + Acyl-carrier protein (R10115, EC 2.3.1.179). Catalysed by 3-oxoacyl-[acyl-carrier-protein] synthase II: fabF (OIE69_27050).
* 3-Ketoglutaryl-[acp] methyl ester => 3-Hydroxyglutaryl-[acp] methyl ester. 3-Ketoglutaryl-[acp] methyl ester + NADPH + H+ <=> 3-Hydroxyglutaryl-[acp] methyl ester + NADP+ (R10116, EC 1.1.1.100). Catalysed by 3-oxoacyl-[acyl-carrier protein] reductase: OIE69_02595, OIE69_02780, OIE69_04530, OIE69_05490, OIE69_12955, OIE69_30120, fabG (OIE69_30210), fabG (OIE69_33715), OIE69_35550, OIE69_35920.
* Glutaryl-[acp] methyl ester => 3-Ketopimeloyl-[acp] methyl ester. Glutaryl-[acp] methyl ester + Malonyl-[acyl-carrier protein] <=> 3-Ketopimeloyl-[acp] methyl ester + CO2 + Acyl-carrier protein (R10119, EC 2.3.1.179). Catalysed by 3-oxoacyl-[acyl-carrier-protein] synthase II: fabF.
* 3-Ketopimeloyl-[acp] methyl ester => 3-Hydroxypimeloyl-[acp] methyl ester. 3-Ketopimeloyl-[acp] methyl ester + NADPH + H+ <=> 3-Hydroxypimeloyl-[acp] methyl ester + NADP+ (R10120, EC 1.1.1.100). Catalysed by 3-oxoacyl-[acyl-carrier protein] reductase: OIE69_02595, OIE69_02780, OIE69_04530, OIE69_05490, OIE69_12955, OIE69_30120, fabG, OIE69_35550, OIE69_35920.
* 8-Amino-7-(carboxyamino)nonanoate => Dethiobiotin. 8-Amino-7-(carboxyamino)nonanoate + ATP <=> Dethiobiotin + ADP + Orthophosphate (R12934, EC 6.3.3.3). Catalysed by dethiobiotin synthetase: bioD.
* Biotin => Biotinyl-5'-AMP. ATP + Biotin <=> Diphosphate + Biotinyl-5'-AMP (R01074, EC 6.3.4.15). Catalysed by BirA family transcriptional regulator, biotin operon repressor / biotin---[acetyl-CoA-carboxylase] ligase: OIE69_16715.
* Biotinyl-5'-AMP => Holo-[carboxylase]. Biotinyl-5'-AMP + Apo-[carboxylase] <=> AMP + Holo-[carboxylase] (R05145, EC 6.3.4.15). Catalysed by BirA family transcriptional regulator, biotin operon repressor / biotin---[acetyl-CoA-carboxylase] ligase: OIE69_16715.

Modules complete in this genome:
* Biotin biosynthesis, pimeloyl-ACP/CoA => biotin (M00123)
